Cysteine Metabolism in Desulfosarcina cetonica JCM 12296
Subsystem of EMBL GEMs Desulfosarcina cetonica JCM 12296, a genome-scale metabolic model of Desulfosarcina cetonica JCM 12296. It holds 9 reactions and 11 genes.
The model file names no subsystems; reactions are grouped by the subsystem or pathway that their identifiers have in BiGG, VMH, KEGG or MetaCyc, so a group may be only a fragment of its pathway.

- Cys-Gly + H2O -> L-Cysteine + Glycine in the cytosol. Alanyl aminopeptidase (cys-gly) (EC 3.4.13.18), encoded by WP_054698628.1 or WP_083456160.1 or WP_083456446.1.
- L-Cysteine + H2O -> Hydrogen sulfide + Ammonium + Pyruvate in the cytosol. Cysteine Desulfhydrase (EC 4.4.1.8), encoded by WP_054690083.1.
- O-Acetyl-L-serine + Hydrogen sulfide -> Acetate + L-Cysteine + H+ in the cytosol. Cysteine synthase (EC 2.5.1.65), encoded by WP_054700957.1.
- 2-Oxoglutarate + L-Cysteine <-> L-Glutamate + Mercaptopyruvate in the cytosol. Cysteine transaminase (EC 2.6.1.3), no gene assigned.
- ATP + GTP + H2O + Sulfate -> Adenosine 5'-phosphosulfate + GDP + Phosphate + Diphosphate in the cytosol. Sulfate adenyltransferase (EC 2.7.7.4), encoded by WP_083456808.1.
- Adenosine 5'-phosphosulfate + ATP -> ADP + H+ + 3'-Phosphoadenylyl sulfate in the cytosol. Adenylyl-sulfate kinase (EC 2.7.1.25), encoded by WP_083456244.1.
- 3'-Phosphoadenylyl sulfate + Reduced thioredoxin -> 2 H+ + Adenosine 3',5'-bisphosphate + Sulfite + Oxidized thioredoxin in the cytosol. Phosphoadenylyl-sulfate reductase (thioredoxin) (EC 1.8.4.8), encoded by WP_054688665.1 or WP_054695475.1.
- H2O + Adenosine 3',5'-bisphosphate -> AMP + Phosphate in the cytosol. 3',5'-bisphosphate nucleotidase (EC 3.1.3.7), no gene assigned.
- Acetyl-CoA + L-Serine <-> O-Acetyl-L-serine + Coenzyme A in the cytosol. Serine O-acetyltransferase (EC 2.3.1.30), encoded by WP_054689087.1 or WP_083455793.1.